Organism: Callithrix jacchus

Receptors in cell-cell communication lists:
- [this ligand]: listed by ConnectomeDB2025; inferred from the human pair; PMID 25171406

Ligand: PCDHB7